# Vesicle trafficking > post-Golgi trafficking > vesicle tethering > RAB-GTPase membrane association > RAB-GTPase geranylgeranyltransferase (RGT) complex > subunit beta

Organism: Davidia involucrata
Source: MapMan bin assignment (PLAZA 5.0)

Genes assigned to this bin (1):
- Dinv09299

Identifier: 22.3.4.4.1.2
Parent bin: Vesicle trafficking > post-Golgi trafficking > vesicle tethering > RAB-GTPase membrane association > RAB-GTPase geranylgeranyltransferase (RGT) complex
